AGORA2 Achromobacter xylosoxidans NCTC10807: Pentose and glucuronate interconversions
Organism: Achromobacter xylosoxidans NCTC10807
8 reactions and 8 genes.

1. 2,5-dioxopentanoate:NADP+ 5-oxidoreductase (25DOPOX), EC 1.2.1.3, 1.2.1.26
   2,5-Dioxopentanoate + H2O + NADP+ ⇌ 2-Oxoglutarate + 2 H+ + NADPH  (cytosol)
   Genes: Achromobacter_xylosoxidans_NCTC10807__.RAST.CDS.2988

2. arabinose-5-phosphate isomerase (A5PISO), EC 5.3.1.13
   D-ribulose 5-phosphate(2-) ⇌ D-Arabinose 5-phosphate  (cytosol)
   Genes: Achromobacter_xylosoxidans_NCTC10807__.RAST.CDS.5986

3. L-arabinitol:NADP oxidoreductase (ABTOXy), EC 1.1.1.21
   L-arabinitol + NADP+ ⇌ L-arabinose + H+ + NADPH  (cytosol)
   Genes: Achromobacter_xylosoxidans_NCTC10807__.RAST.CDS.2130

4. altronate hydrolase (ALTRH), EC 4.2.1.7
   D-Altronate → 2-Dehydro-3-deoxy-D-gluconate + H2O  (cytosol)
   Genes: Achromobacter_xylosoxidans_NCTC10807__.RAST.CDS.477

5. 2-dehydro-3-deoxygluconokinase (DDGLK), EC 2.7.1.178, 2.7.1.45
   2-Dehydro-3-deoxy-D-gluconate + ATP → 2-Dehydro-3-deoxy-D-gluconate 6-phosphate + ADP + H+  (cytosol)
   Genes: Achromobacter_xylosoxidans_NCTC10807__.RAST.CDS.972

6. Mannonate oxidoreductase (MANAO), EC 1.1.1.57
   D-Mannonate + NAD+ ⇌ D-Fructuronate + H+ + NADH  (cytosol)
   Genes: Achromobacter_xylosoxidans_NCTC10807__.RAST.CDS.5396 or Achromobacter_xylosoxidans_NCTC10807__.RAST.CDS.523

7. xylose isomerase (XYLI1), EC 5.3.1.5
   aldehydo-D-xylose ⇌ D-xylulose  (cytosol)

8. D-Xylonate hydro-lyase (XYLTH), EC 4.2.1.82
   D-Xylonate → 2-Dehydro-3-deoxy-D-xylonate + H2O  (cytosol)
   Genes: Achromobacter_xylosoxidans_NCTC10807__.RAST.CDS.2057